Organism: Arabidopsis thaliana
Source: MapMan bin assignment (MapMan store resource 532)

Auxiliary factor (1):
- CDC45

MCM8-9 auxiliary complex (2):
MCM8, MCM9

CDC45-recruitment factor (1):
MCM10

Replicated checkpoint protein (1):
- AT4G02110 (transcription coactivator)

GINS fork maintenance complex (5):
AT3G55490, TTN10, SLD5, PSF2, PSF1

MapMan bin: Cell division > DNA replication > initiation
Identifier: 13.1.2
Parent bin: Cell division > DNA replication
Child terms with annotated genes: Cell division > DNA replication > initiation > auxiliary factor (CDC45) (1); Cell division > DNA replication > initiation > MCM8-9 auxiliary complex (2); Cell division > DNA replication > initiation > CDC45-recruitment factor (MCM10) (1); Cell division > DNA replication > initiation > replicated DNA checkpoint protein (TopBP1) (1); Cell division > DNA replication > initiation > GINS DNA replication fork maintenance complex (5)
